Organism: Lotus japonicus
Source: MapMan bin assignment (PLAZA 5.0)

Genes assigned to this bin (15):
Lj1g0021946 Lj2g0018664 Lj2g0020530 Lj2g0020761 Lj2g0024032 Lj4g0003894 Lj4g0014693 Lj4g0018904 Lj4g0024397 Lj5g0008512 Lj5g0016253 Lj6g0001211 Lj6g0012302 Lj6g0018380 Lj6g0025634

MapMan bin: Protein modification > phosphorylation > TKL protein kinase superfamily > protein kinase (LRR-II)
Identifier: 18.4.1.2
Parent bin: Protein modification > phosphorylation > TKL protein kinase superfamily
